L-threonine biosynthesis in Duganella aquatilis

Class: Amino-acid biosynthesis. Proteins placed by automatic annotation (unreviewed entries).

Sub-pathway: L-threonine from L-aspartate
Step 1 of 5: aspartate kinase (EC 2.7.2.4). Genes: GJ698_12520 (A0A844DC45)
  L-aspartate + ATP = 4-phospho-L-aspartate + ADP [RHEA:23776]
Step 2 of 5: aspartate-semialdehyde dehydrogenase (EC 1.2.1.11). Genes: asd (GJ698_27295, A0A844DEI0)
  L-aspartate 4-semialdehyde + phosphate + NADP(+) = 4-phospho-L-aspartate + NADPH + H(+) [RHEA:24284]
Step 4 of 5: homoserine kinase (EC 2.7.1.39). Genes: thrB (GJ698_05725, A0A844CXX2)
  L-homoserine + ATP = O-phospho-L-homoserine + ADP + H(+) [RHEA:13985]

Not placed at a step:
Other members. Genes: GJ698_26260 (A0A844D9D0)
